# Pentose and glucuronate interconversions - Candidatus Desulfobacillus denitrificans
KEGG pathway ddz00040
Organism: Candidatus Desulfobacillus denitrificans (Prokaryotes > Bacteria > Betaproteobacteria > Desulfobacillus)
Derived from the reference map by orthology, which does not show that the pathway is active here.
Class: Metabolism > Carbohydrate metabolism

Reactions:
UDP-glucose <=> UDP-glucuronate. UDP-glucose + H2O + 2 NAD+ <=> UDP-glucuronate + 2 NADH + 2 H+ (R00286, EC 1.1.1.22). Catalysed by UDPglucose 6-dehydrogenase: DSYM_20000.
D-Glucose 1-phosphate => UDP-glucose. UTP + D-Glucose 1-phosphate <=> Diphosphate + UDP-glucose (R00289, EC 2.7.7.9). Catalysed by UTP--glucose-1-phosphate uridylyltransferase: DSYM_14410.
D-Ribulose 5-phosphate <=> D-Xylulose 5-phosphate (R01529, EC 5.1.3.1). Catalysed by ribulose-phosphate 3-epimerase: DSYM_06720.
D-Ribulose 1-phosphate <=> Glycerone phosphate + Glycolaldehyde (R12696, EC 4.1.2.17). Catalysed by L-fuculose-phosphate aldolase: DSYM_07840.
